AGORA2 Clostridium hiranonis TO 931 DSM 13275: genome-scale metabolic model of Clostridium hiranonis TO 931 DSM 13275 (version 2.01)
AGORA2 reconstructs the metabolism of human-associated microbes: drafts from KBase/ModelSEED refined with the DEMETER pipeline (Heinken et al. 2023, PMID 36658342).

The model has 990 reactions, 953 metabolites and 649 genes. Metabolites by compartment: cytosol 842, extracellular space 111.

Subsystems (reactions, genes):
- Glycerophospholipid metabolism: 136, 13
- Exchange/demand reaction: 126, 109
- Transport, extracellular: 115, 97
- Fatty acid synthesis: 89, 12
- Nucleotide interconversion: 50, 23
- Bile acid metabolism: 36, 13
- Vitamin B12 metabolism: 27, 25
- Cell wall biosynthesis: 27, 19
- Glycolysis/gluconeogenesis: 22, 19
- Folate metabolism: 22, 14
- Peptide metabolism: 18, 5
- Methionine and cysteine metabolism: 15, 16
- Valine, leucine, and isoleucine metabolism: 14, 9
- Pentose phosphate pathway: 14, 14
- NAD metabolism: 14, 10
- Terpenoid backbone biosynthesis: 13, 8
- Pyruvate metabolism: 12, 21
- Aminosugar metabolism: 12, 10
- Thiamine metabolism: 12, 17
- Pyrimidine catabolism: 12, 9
- Purine catabolism: 11, 9
- Arginine and proline metabolism: 11, 17
- CoA synthesis: 11, 9
- Purine synthesis: 11, 11
- Vitamin B2 metabolism: 11, 10
- Phenylalanine metabolism: 11, 12
- Lysine metabolism: 10, 15
- Pyrimidine synthesis: 10, 16
- Alanine and aspartate metabolism: 9, 14
- Glutamate metabolism: 9, 10
- Glycine, serine, alanine, and threonine metabolism: 8, 7
- Citric acid cycle: 7, 4
- Fructose and mannose metabolism: 6, 8
- Glutathione metabolism: 5, 7
- Vitamin B6 metabolism: 5, 5
- Galactose metabolism: 5, 7
- Pentose and glucuronate interconversions: 4, 5
- Nucleotide salvage pathway: 4, 5
- Reactions with no subsystem: 4, 10
- Heme synthesis: 4, 4
- Glyoxylate and dicarboxylate metabolism: 4, 4
- Tyrosine metabolism: 3, 5
- Butanoate metabolism: 3, 5
- Beta-alanine metabolism: 3, 1
- Cholesterol metabolism: 3, 2
- Propanoate metabolism: 3, 6
- Fatty acid oxidation: 2, 3
- Drug metabolism: 2, 2
- Biotin metabolism: 2, 3
- Benzoate degradation: 2, 2
- Urea cycle: 2, 1
- Stickland reaction: 2, 0
- Histidine metabolism: 2, 4
- Aminobenzoate degradation: 1, 1
- Phosphonate and phosphinate metabolism: 1, 1
- Starch and sucrose metabolism: 1, 1
- tRNA Charging: 1, 1
- Tetrahydrobiopterin metabolism: 1, 1
- Miscellaneous: 1, 1
- Aminophosphonate metabolism: 1, 1
- Oxidative phosphorylation: 1, 1
- Plant polysaccharide degradation: 1, 1
- Selenoamino acid metabolism: 1, 1
- Lipopolysaccharide biosynthesis: 1, 1
- ROS detoxification: 1, 2
- Zeatin biosynthesis: 1, 1
- Others: 1, 1
- Sulfur metabolism: 1, 3

Biomass reaction biomass525: 0.0078094 acyl carrier protein + 0.092476 Peptidoglycan polymer (n subunits) + 0.50006 L-alanine + 0.0078094 S-Adenosyl-L-methionine + 0.28827 L-arginine + 0.23468 L-asparagine + 0.23468 L-aspartate + 40.1701 ATP + 0.0078094 calcium(2+) + 0.0078094 Chloride + 0.0078094 Coenzyme A + 0.0078094 Co2+ + 0.12988 CTP + 0.0078094 Cu2+ + 0.08898 L-cysteine + 0.011747 dATP + 0.011747 dCTP + 0.011747 dGTP + DNA replication + 0.011747 dTTP + 0.0078094 Flavin adenine dinucleotide oxidized + 0.0078094 Fe2+ + 0.0078094 Fe3+ + 0.25601 L-glutamine + 0.25601 L-glutamate + 0.5958 Glycine + 0.001806 glycerol teichoic acid (n=45), linked, unsubstituted + 0.001806 glycerol teichoic acid (n=45), linked, D-ala substituted + 0.001806 glycerol teichoic acid (n=45), linked, glucose substituted + 0.2091 GTP + 34.7965 Water + 0.092623 L-histidine + 0.28255 L-isoleucine + 0.0078094 potassium + 0.43866 L-leucine + 0.33355 L-lysine + 0.14934 L-methionine + 0.0078094 magnesium + 0.0078094 Mn2+ + 0.0078094 Nicotinamide adenine dinucleotide + 0.0078094 Nicotinamide adenine dinucleotide phosphate + 0.18056 L-phenylalanine + 0.21543 L-proline + Protein biosynthesis + 0.0078094 Pyridoxal 5-phosphate + 0.0078094 Riboflavin + RNA transcription + 0.2097 L-serine + 0.0078094 sulfate + 0.001885 minor teichoic acid (acetylgalactosamine glucose phosphate, n=30) + 0.001806 teichuronic acid (GlcA + GalNac, 45 repeating unit) + 0.24665 L-threonine + 0.055157 L-tryptophan + 0.13425 L-tyrosine + 0.092476 Undecaprenyl diphosphate + 0.001806 UDP-D-glucuronate + 0.14027 UTP + 0.4116 L-valine + 0.0078094 Zinc => 0.092476 Peptidoglycan polymer (n-1 subunits) + 40 ADP + 0.0078094 apoprotein + Produced biomass + 40 proton + 39.9922 hydrogenphosphate + 0.6024 Diphosphate